One subsystem of EMBL GEMs Thermomicrobium roseum DSM 5159, a genome-scale metabolic model of Thermomicrobium roseum DSM 5159: 6 reactions and 5 genes.
The model file names no subsystems; reactions are grouped by the subsystem or pathway that their identifiers have in BiGG, VMH, KEGG or MetaCyc, so a group may be only a fragment of its pathway.

- Isocitrate -> Glyoxylate + Succinate in the cytosol. Isocitrate lyase (EC 4.1.3.1), encoded by WP_052294041.1.
- L-Malate + Nicotinamide adenine dinucleotide -> CO2 + Nicotinamide adenine dinucleotide - reduced + Pyruvate in the cytosol. Malic enzyme (NAD) (EC 1.1.1.39), encoded by WP_012642497.1.
- L-Malate + Nicotinamide adenine dinucleotide phosphate -> CO2 + Nicotinamide adenine dinucleotide phosphate - reduced + Pyruvate in the cytosol. Malic enzyme (NADP) (EC 1.1.1.40), encoded by WP_012642497.1.
- H2O + Diphosphate -> H+ + 2 Phosphate in the cytosol. Inorganic diphosphatase (EC 3.6.1.1), encoded by WP_012642246.1 or WP_081433451.1.
- H2O + Inorganic triphosphate -> H+ + Phosphate + Diphosphate in the cytosol. Inorganic triphosphatase (EC 3.6.1.25), encoded by WP_012642246.1.
- CO2 + H2O + Phosphoenolpyruvate -> H+ + Oxaloacetate + Phosphate in the cytosol. Phosphoenolpyruvate carboxylase (EC 4.1.1.31), encoded by WP_081433416.1.

Subsystem: Anaplerotic Reactions